Nicotinate and nicotinamide metabolism - Actinoalloteichus fjordicus
KEGG pathway acad00760
Organism: Actinoalloteichus fjordicus (Prokaryotes > Bacteria > Actinomycetota > Actinoalloteichus)
The steps and any description are KEGG's general ones. This genome's genes are matched to them by orthology.
Class: Metabolism > Metabolism of cofactors and vitamins

## NAD biosynthesis, aspartate => quinolinate => NAD (module M00115, complete in this genome)
1. L-Aspartate => Iminoaspartate. L-Aspartate + Oxygen <=> Iminoaspartate + Hydrogen peroxide (R00481, EC 1.4.3.16). Catalysed by L-aspartate oxidase: UA74_09835.
2. Iminoaspartate => Quinolinate. Quinolinate + 2 H2O + Orthophosphate <=> Iminoaspartate + Glycerone phosphate (R04292, EC 2.5.1.72). Catalysed by quinolinate synthase: UA74_09830.
3. Quinolinate => Nicotinate D-ribonucleotide. Nicotinate D-ribonucleotide + Diphosphate + CO2 <=> Quinolinate + 5-Phospho-alpha-D-ribose 1-diphosphate (R03348, EC 2.4.2.19). Catalysed by nicotinate-nucleotide pyrophosphorylase (carboxylating): UA74_09840.
4. Nicotinate D-ribonucleotide <=> Deamino-NAD+. ATP + Nicotinate D-ribonucleotide <=> Diphosphate + Deamino-NAD+ (R03005, EC 2.7.7.18). Catalysed by nicotinate-nucleotide adenylyltransferase: UA74_08250.
5. Deamino-NAD+ => NAD+. ATP + Deamino-NAD+ + L-Glutamine + H2O <=> AMP + Diphosphate + NAD+ + L-Glutamate (R00257, EC 6.3.5.1). Catalysed by NAD+ synthase (glutamine-hydrolysing): UA74_25165.

## Further reactions
* Maleic acid <=> Fumarate (R01087, EC 5.2.1.1). Catalysed by maleate isomerase: UA74_11625, UA74_20510, UA74_23515.
* Succinate semialdehyde => Succinate. Succinate semialdehyde + NAD+ + H2O <=> Succinate + NADH + H+ (R00713, EC 1.2.1.16). Catalysed by succinate-semialdehyde dehydrogenase / glutarate-semialdehyde dehydrogenase: UA74_11640.
* Succinate semialdehyde => Succinate. Succinate semialdehyde + NADP+ + H2O <=> Succinate + NADPH + H+ (R00714, EC 1.2.1.16, 1.2.1.79). Catalysed by succinate-semialdehyde dehydrogenase / glutarate-semialdehyde dehydrogenase: UA74_11640.
* Nicotinate D-ribonucleotide <=> Nicotinate. Nicotinate D-ribonucleotide + Diphosphate + ADP + Orthophosphate <=> Nicotinate + 5-Phospho-alpha-D-ribose 1-diphosphate + ATP + H2O + H+ (R01724, EC 6.3.4.21). Catalysed by nicotinate phosphoribosyltransferase: UA74_06195.
* Nicotinate D-ribonucleotide => Nicotinate D-ribonucleoside. Nicotinate D-ribonucleotide + H2O <=> Nicotinate D-ribonucleoside + Orthophosphate (R03346, EC 3.1.3.5). Catalysed by 5'-nucleotidase: UA74_28395; 5'/3'-nucleotidase: UA74_23480; 5'-nucleotidase / UDP-sugar diphosphatase: UA74_04980.
* Nicotinate D-ribonucleoside <=> Nicotinate. Nicotinate D-ribonucleoside + Orthophosphate <=> Nicotinate + alpha-D-Ribose 1-phosphate + H+ (R02295, EC 2.4.2.1). Catalysed by purine-nucleoside phosphorylase: UA74_27215.
* Deamino-NAD+ => Nicotinate D-ribonucleotide. Deamino-NAD+ + H2O <=> AMP + Nicotinate D-ribonucleotide (R03004, EC 3.6.1.22). Catalysed by NAD+ diphosphatase: UA74_04820.
* Nicotinamide => Nicotinate. Nicotinamide + H2O <=> Nicotinate + Ammonia (R01268, EC 3.5.1.19). Catalysed by nicotinamidase/pyrazinamidase: UA74_06175.
* NAD+ => Nicotinamide D-ribonucleotide. NAD+ + H2O <=> AMP + Nicotinamide D-ribonucleotide (R00103, EC 3.6.1.22). Catalysed by NAD+ diphosphatase: UA74_04820.
* Nicotinamide D-ribonucleotide <=> NAD+. ATP + Nicotinamide D-ribonucleotide <=> Diphosphate + NAD+ (R00137, EC 2.7.7.18). Catalysed by nicotinate-nucleotide adenylyltransferase: UA74_08250.
* NAD+ => NADP+. ATP + NAD+ <=> ADP + NADP+ (R00104, EC 2.7.1.23). Catalysed by NAD+ kinase: UA74_21545.
* Nicotinamide D-ribonucleotide => Nicotinate D-ribonucleotide. Nicotinamide D-ribonucleotide + H2O <=> Nicotinate D-ribonucleotide + Ammonia (R02322, EC 3.5.1.42). Catalysed by nicotinamide-nucleotide amidase: UA74_09540.
* Nicotinamide D-ribonucleotide => Nicotinamide-beta-riboside. Nicotinamide D-ribonucleotide + H2O <=> Nicotinamide-beta-riboside + Orthophosphate (R02323, EC 3.1.3.5). Catalysed by 5'-nucleotidase: UA74_28395; 5'/3'-nucleotidase: UA74_23480; 5'-nucleotidase / UDP-sugar diphosphatase: UA74_04980.
* Nicotinamide-beta-riboside <=> Nicotinamide. Nicotinamide-beta-riboside + Orthophosphate <=> Nicotinamide + alpha-D-Ribose 1-phosphate (R02294, EC 2.4.2.1). Catalysed by purine-nucleoside phosphorylase: UA74_27215.

## Modules complete in this genome
* NAD biosynthesis, aspartate => quinolinate => NAD (M00115)
